Oribacterium_sp._NK2B42_[OrispNK2B42_FD]-draft (thh32/MiMiC2): cellulose degradation II (fungi)
Organism: Oribacterium sp. NK2B42
14 reactions and 4 genes.

reaction | equation | compartment | EC | gene rule | PMID
cellobiose glucohydrolase | H2O + CELB → 2 beta-D-Glucose | cytosol | 3.2.1.21 | scaffold00002_175439_176845 or scaffold00009_32525_31092 or scaffold00019_43705_42263 or scaffold00027_16045_14624 | -
cellobiose glucohydrolase | H2O + CELB → 2 D-Glucose | cytosol | 3.2.1.21 | scaffold00002_175439_176845 or scaffold00009_32525_31092 or scaffold00019_43705_42263 or scaffold00027_16045_14624 | -
beta-glucosidase (methyl-alpha-D-glucoside) | H2O + alpha-Methyl-D-glucoside ⇌ D-Glucose + Methanol | cytosol | 3.2.1.21 | scaffold00002_175439_176845 or scaffold00009_32525_31092 or scaffold00019_43705_42263 or scaffold00027_16045_14624 | -
beta-glucosidase | H2O + beta-Methylglucoside ⇌ D-Glucose + Methanol | cytosol | 3.2.1.21 | scaffold00002_175439_176845 or scaffold00009_32525_31092 or scaffold00019_43705_42263 or scaffold00027_16045_14624 | -
beta-D-Glucosyl-2-coumarinate glucohydrolase | H2O + beta-D-Glucosyl-2-coumarinate → D-Glucose + 2-Coumarinate | cytosol | 3.2.1.21 | scaffold00002_175439_176845 or scaffold00009_32525_31092 or scaffold00019_43705_42263 or scaffold00027_16045_14624 | -
D-Glucoside glucohydrolase | H2O + D-Glucoside → D-Glucose + ROH | cytosol | 3.2.1.21 | scaffold00002_175439_176845 or scaffold00009_32525_31092 or scaffold00019_43705_42263 or scaffold00027_16045_14624 | -
Cyanoglycoside glucohydrolase | H2O + Cyanoglycoside → D-Glucose + Cyanohydrin | cytosol | 3.2.1.21 | scaffold00002_175439_176845 or scaffold00009_32525_31092 or scaffold00019_43705_42263 or scaffold00027_16045_14624 | -
cellobiose glucohydrolase | H2O + beta-Cellobiose → 2 beta-D-Glucose | cytosol | 3.2.1.21 | scaffold00002_175439_176845 or scaffold00009_32525_31092 or scaffold00019_43705_42263 or scaffold00027_16045_14624 | -
cellobiose glucohydrolase | H2O + alpha-Cellobiose → 2 ALPHA-D-GLUCOSE | cytosol | 3.2.1.21 | scaffold00002_175439_176845 or scaffold00009_32525_31092 or scaffold00019_43705_42263 or scaffold00027_16045_14624 | -
Cyanoglycoside glucohydrolase | H2O + Cyanoglycoside → beta-D-Glucose + Cyanohydrin | cytosol | 3.2.1.21 | scaffold00002_175439_176845 or scaffold00009_32525_31092 or scaffold00019_43705_42263 or scaffold00027_16045_14624 | -
Cyanoglycoside glucohydrolase | H2O + Cyanoglycoside → Cyanohydrin + ALPHA-D-GLUCOSE | cytosol | 3.2.1.21 | scaffold00002_175439_176845 or scaffold00009_32525_31092 or scaffold00019_43705_42263 or scaffold00027_16045_14624 | -
beta-D-Glucosyl-2-coumarinate glucohydrolase | H2O + beta-D-Glucosyl-2-coumarinate → beta-D-Glucose + 2-Coumarinate | cytosol | 3.2.1.21 | scaffold00002_175439_176845 or scaffold00009_32525_31092 or scaffold00019_43705_42263 or scaffold00027_16045_14624 | -
beta-D-Glucosyl-2-coumarinate glucohydrolase | H2O + beta-D-Glucosyl-2-coumarinate → 2-Coumarinate + ALPHA-D-GLUCOSE | cytosol | 3.2.1.21 | scaffold00002_175439_176845 or scaffold00009_32525_31092 or scaffold00019_43705_42263 or scaffold00027_16045_14624 | -
1,4-beta-D-Glucan glucohydrolase | H2O + Cellulose → beta-D-Glucose | cytosol | 3.2.1.21 | scaffold00002_175439_176845 or scaffold00009_32525_31092 or scaffold00019_43705_42263 or scaffold00027_16045_14624 | -

Genes: scaffold00002_175439_176845, scaffold00009_32525_31092, scaffold00019_43705_42263, scaffold00027_16045_14624